EMBL GEMs Blastochloris viridis ATCC 19567: Alternate Carbon Metabolism
Organism: Blastochloris viridis ATCC 19567
65 reactions and 56 genes.
The model file names no subsystems; reactions are grouped by the subsystem or pathway that their identifiers have in BiGG, VMH, KEGG or MetaCyc, so a group may be only a fragment of its pathway.

1. S-Propane-1,2-diol facilitated transport
   (S)-Propane-1,2-diol [extracellular space] <-> (S)-Propane-1,2-diol [cytosol]

2. Propanediol dehydratase, EC 4.2.1.28
   (S)-Propane-1,2-diol -> H2O + Propanal  (cytosol)

3. Aldehyde dehydrogenase (propanal, NADP)
   H2O + NADP+ + Propanal -> 2 H+ + NADPH + Propionate (n-C3:0)  (cytosol)
   Genes: WP_055036788.1

4. Acetate-CoA ligase (ADP-forming), EC 6.2.1.13
   ATP + CoA + Propionate (n-C3:0) -> ADP + Phosphate + Propanoyl-CoA  (cytosol)
   Genes: WP_055036001.1

5. 2-methylcitrate synthase, EC 2.3.3.5
   H2O + Oxaloacetate + Propanoyl-CoA -> 2-Methylcitrate + CoA + H+  (cytosol)
   Genes: WP_082416976.1

6. 2-methylcitrate dehydratase, EC 4.2.1.79
   2-Methylcitrate -> Cis-2-Methylaconitate + H2O  (cytosol)
   Genes: WP_055037572.1

7. 2-methylisocitrate dehydratase, EC 4.2.1.99
   Cis-2-Methylaconitate + H2O <-> Methylisocitrate  (cytosol)
   Genes: WP_055035893.1

8. Methylisocitrate lyase, EC 4.1.3.30
   Methylisocitrate <-> Pyruvate + Succinate  (cytosol)
   Genes: WP_055037574.1

9. 2-dehydro-3-deoxy-6-phosphogalactonate aldolase, EC 4.1.2.55
   2-Dehydro-3-deoxy-D-galactonate 6-phosphate <-> Glyceraldehyde 3-phosphate + Pyruvate  (cytosol)
   Genes: WP_055038601.1

10. 3-oxoacid CoA-transferase (Succinyl-CoA: 3-methylbutanoate)
   Succinyl-CoA + 3-Methylbutanoic acid <-> Succinate + Isovaleryl-CoA  (cytosol)

11. 4-methyl-2-oxopentaoate dehydrogenase (ferredoxin)
   4-Methyl-2-oxopentanoate + CoA + Ferredoxin (oxidized form 4:2) <-> CO2 + H+ + Isovaleryl-CoA + Ferredoxin (reduced form 4:2)  (cytosol)

12. Propanoyl-CoA: succinate CoA-transferase, EC 2.8.3.1
   Propanoyl-CoA + Succinate -> Propionate (n-C3:0) + Succinyl-CoA  (cytosol)
   Genes: WP_055038797.1

13. Methylmalonyl-CoA mutase
   Succinyl-CoA -> (S)-Methylmalonyl-CoA  (cytosol)
   Genes: WP_055035959.1

14. Methylmalonyl-CoA decarboxylase, EC 4.1.1.9
   H+ + (S)-Methylmalonyl-CoA -> CO2 + Propanoyl-CoA  (cytosol)

15. Methylmalonyl-CoA epimerase, EC 5.1.99.1
   (R)-Methylmalonyl-CoA <-> (S)-Methylmalonyl-CoA  (cytosol)
   Genes: WP_055036962.1 or WP_055037336.1

16. Methylmalonyl-CoA mutase, EC 5.4.99.2
   Succinyl-CoA -> (R)-Methylmalonyl-CoA  (cytosol)
   Genes: WP_055035959.1 or (WP_055037823.1 and WP_055038017.1)

17. Arabinose-5-phosphate isomerase, EC 5.3.1.13
   D-Ribulose 5-phosphate <-> D-Arabinose 5-phosphate  (cytosol)
   Genes: WP_055037965.1

18. N-acetylmuramate 6-phosphate hydrolase, EC 4.2.1.126
   N-acetylmuramate 6-phosphate + H2O -> N-Acetyl-D-glucosamine 6-phosphate + D-Lactate  (cytosol)

19. N-acetylglucosamine-6-phosphate deacetylase, EC 3.5.1.25
   N-Acetyl-D-glucosamine 6-phosphate + H2O -> Acetate + D-Glucosamine 6-phosphate  (cytosol)
   Genes: WP_055036920.1

20. Alcohol dehydrogenase (glycerol), EC 1.1.1.72
   D-Glyceraldehyde + H+ + NADH <-> Glycerol + NAD+  (cytosol)

21. Aldehyde dehydrogenase (acetaldehyde, NAD), EC 1.2.1.5
   Acetaldehyde + H2O + NAD+ -> Acetate + 2 H+ + NADH  (cytosol)
   Genes: WP_055036585.1 or WP_055036788.1 or WP_055037460.1

22. Aldehyde dehydrogenase (acetaldehyde, NADP), EC 1.2.1.5
   Acetaldehyde + H2O + NADP+ -> Acetate + 2 H+ + NADPH  (cytosol)
   Genes: WP_055036788.1

23. L-fucose isomerase, EC 5.3.1.3
   D Arabinose <-> D-Ribulose  (cytosol)
   Genes: WP_055038166.1

24. 3,5-cyclic-nucleotide phosphodiesterase
   H2O + Cyclic diguanosine monophosphate -> H+ + 5-Phosphoguanylyl(3->5)guanosine  (cytosol)
   Genes: WP_055036267.1 or WP_055036302.1 or WP_055037419.1 or WP_055037919.1 or WP_082416739.1 or WP_082417015.1 or WP_082417033.1

25. 2,4-dihydroxyhept-2-ene-1,7-dioic acid aldolase, EC 4.1.2.52
   2,4-Dihydroxyhept-2-enedioate -> Pyruvate + Succinic semialdehyde  (cytosol)

26. D(-)-tartrate dehydratase, EC 4.2.1.81
   D-tartrate -> H2O + Oxaloacetate  (cytosol)
   Genes: WP_055036938.1

27. Formyl-CoA Transferase, EC 2.8.3.16
   Formyl-CoA + Oxalate <-> Formate + Oxalyl-CoA  (cytosol)
   Genes: WP_055037589.1

28. Glycerol-3-phosphate dehydrogenase (NADP), EC 1.1.1.94
   Glycerol 3-phosphate + NADP+ <-> Dihydroxyacetone phosphate + H+ + NADPH  (cytosol)
   Genes: WP_055035998.1

29. Glycerol-3-phosphatase, EC 3.1.3.21
   Glycerol 3-phosphate + H2O -> Glycerol + Phosphate  (cytosol)
   Genes: WP_055038733.1

30. Galactonate dehydratase, EC 4.2.1.6
   D-Galactonate -> 2-Dehydro-3-deoxy-D-galactonate + H2O  (cytosol)
   Genes: WP_055038601.1

31. 2-dehydro-3-deoxygalactonokinase, EC 2.7.1.58
   2-Dehydro-3-deoxy-D-galactonate + ATP -> 2-Dehydro-3-deoxy-D-galactonate 6-phosphate + ADP + H+  (cytosol)

32. 3-hydroxyadipyl-CoA dehydrogenase (NAD+), EC 1.1.1.35
   (3S)-3-Hydroxyadipyl-CoA + NAD+ <-> H+ + NADH + 3-Oxoadipyl-CoA  (cytosol)
   Genes: WP_082416665.1

33. Hydroxypyruvate reductase (NADH), EC 1.1.1.81
   H+ + Hydroxypyruvate + NADH -> (R)-Glycerate + NAD+  (cytosol)
   Genes: WP_055036238.1 or WP_055037447.1 or WP_055038332.1 or WP_055038416.1

34. Hydroxypyruvate reductase (NADPH), EC 1.1.1.81
   H+ + Hydroxypyruvate + NADPH -> (R)-Glycerate + NADP+  (cytosol)
   Genes: WP_055036238.1

35. Lactaldehyde dehydrogenase, EC 1.2.1.22
   H2O + L-Lactaldehyde + NAD+ -> 2 H+ + L-Lactate + NADH  (cytosol)
   Genes: WP_055036788.1

36. Maltodextrin glucosidase (maltoheptaose), EC 3.2.1.20
   H2O + Maltoheptaose -> D-Glucose + Maltohexaose  (cytosol)
   Genes: WP_055038868.1

37. Maltodextrin glucosidase (maltohexaose), EC 3.2.1.20
   H2O + Maltohexaose -> D-Glucose + Maltopentaose  (cytosol)
   Genes: WP_055038868.1

38. Maltodextrin glucosidase (maltopentaose), EC 3.2.1.74
   H2O + Maltopentaose -> D-Glucose + Maltotetraose  (cytosol)
   Genes: WP_055038868.1

39. Maltodextrin glucosidase (maltotetraose)
   H2O + Maltotetraose -> D-Glucose + Maltotriose  (cytosol)
   Genes: WP_055038868.1

40. Maltodextrin glucosidase (maltotriose), EC 3.2.1.20
   H2O + Maltotriose -> D-Glucose + Maltose  (cytosol)
   Genes: WP_055038868.1

41. Maltooligosyltrehalose synthase (maltotetraose)
   Maltotetraose -> Maltosyltrehalose  (cytosol)
   Genes: WP_055037903.1

42. Maltooligosyltrehalose trehalohydrolase (maltosyltrehalose)
   H2O + Maltosyltrehalose -> Maltose + Trehalose  (cytosol)
   Genes: WP_055038869.1

43. Alpha,alpha-trehalase, EC 3.2.1.28
   H2O + Trehalose -> 2 D-Glucose  (cytosol)

44. Maltooligosyltrehalose synthase (maltopentaose)
   Maltopentaose -> Maltotriosyltrehalose  (cytosol)
   Genes: WP_055037903.1

45. Maltooligosyltrehalose trehalohydrolase (maltotriosyltrehalose)
   H2O + Maltotriosyltrehalose -> Maltotriose + Trehalose  (cytosol)
   Genes: WP_055038869.1

46. Maltooligosyltrehalose synthase (maltohexaose)
   Maltohexaose -> Maltotetraosyltrehalose  (cytosol)
   Genes: WP_055037903.1

47. Maltooligosyltrehalose trehalohydrolase (maltotetraosyltrehalose)
   H2O + Maltotetraosyltrehalose -> Maltotetraose + Trehalose  (cytosol)
   Genes: WP_055038869.1

48. Maltooligosyltrehalose synthase (maltoheptaose)
   Maltoheptaose -> Maltopentaosyltrehalose  (cytosol)
   Genes: WP_055037903.1

49. Maltooligosyltrehalose trehalohydrolase (maltopentaosyltrehalose)
   H2O + Maltopentaosyltrehalose -> Maltopentaose + Trehalose  (cytosol)
   Genes: WP_055038869.1

50. Phenylacetate-CoA ligase, EC 6.2.1.30
   ATP + CoA + Phenylacetic acid -> AMP + Phenylacetyl-CoA + Diphosphate  (cytosol)
   Genes: WP_055036175.1 or WP_055036256.1

51. Phosphoglycolate phosphatase, EC 3.1.3.18
   2-Phosphoglycolate + H2O -> Glycolate + Phosphate  (cytosol)
   Genes: WP_055036516.1 or WP_055037023.1 or WP_055037408.1 or WP_055037812.1

52. Phosphoglucomutase, EC 5.4.2.5
   D-Glucose 1-phosphate <-> D-Glucose 6-phosphate  (cytosol)
   Genes: WP_055038113.1 or WP_055038938.1 or WP_082416531.1

53. Alpha,alpha-trehalose-phosphate synthase (UDP-forming), EC 2.4.1.15
   D-Glucose 6-phosphate + UDPglucose -> H+ + Alpha,alpha'-Trehalose 6-phosphate + UDP  (cytosol)
   Genes: WP_055038203.1 or WP_082417114.1

54. Trehalose-6-phosphate hydrolase, EC 3.2.1.93
   H2O + Alpha,alpha'-Trehalose 6-phosphate -> D-Glucose 6-phosphate + D-Glucose  (cytosol)
   Genes: WP_055038868.1

55. Trehalose-phosphatase, EC 3.1.3.12
   H2O + Alpha,alpha'-Trehalose 6-phosphate -> Phosphate + Trehalose  (cytosol)
   Genes: WP_055038203.1 or WP_082417164.1

56. Phosphomannomutase, EC 5.4.2.8
   D-Mannose 1-phosphate <-> D-Mannose 6-phosphate  (cytosol)
   Genes: WP_055038114.1

57. Mannose-6-phosphate isomerase, EC 5.3.1.8
   D-Mannose 6-phosphate <-> D-Fructose 6-phosphate  (cytosol)
   Genes: WP_060832931.1

58. D-fructose 6-phosphate phosphatase
   D-Fructose 6-phosphate + H2O -> D-Fructose + Phosphate  (cytosol)
   Genes: WP_055038733.1

59. Hexokinase (D-fructose:ATP), EC 2.7.1.4
   ATP + D-Fructose -> ADP + D-Fructose 6-phosphate + H+  (cytosol)

60. Mannose 6-phosphate phosphatase
   H2O + D-Mannose 6-phosphate -> D-Mannose + Phosphate  (cytosol)
   Genes: WP_055038733.1

61. Hexokinase (D-mannose:ATP), EC 2.7.1.7
   ATP + D-Mannose -> ADP + H+ + D-Mannose 6-phosphate  (cytosol)

62. Sucrose hydrolyzing enzyme, EC 3.2.1.48
   H2O + Sucrose -> D-Fructose + D-Glucose  (cytosol)
   Genes: WP_055038868.1

63. UDPglucose 4-epimerase, EC 5.1.3.2
   UDPglucose <-> UDPgalactose  (cytosol)
   Genes: WP_055036394.1 or WP_055036445.1 or WP_055037961.1 or WP_055038413.1

64. Ribose 5-phosphate phosphatase
   H2O + Alpha-D-Ribose 5-phosphate -> Phosphate + D-Ribose  (cytosol)
   Genes: WP_055038733.1

65. Ribokinase, EC 2.7.1.15
   ATP + D-Ribose -> ADP + H+ + Alpha-D-Ribose 5-phosphate  (cytosol)
   Genes: WP_055038103.1